Biotin biosynthesis in Mycobacterium lacus

Class: Cofactor biosynthesis. Proteins placed by automatic annotation (unreviewed entries).

Sub-pathway: 7,8-diaminononanoate from 8-amino-7-oxononanoate (SAM route)
Step 1 of 1: adenosylmethionine--8-amino-7-oxononanoate transaminase (EC 2.6.1.62). Genes: bioA (MLAC_14480, A0A7I7NHY3)
  (8S)-8-amino-7-oxononanoate + S-adenosyl-L-methionine = S-adenosyl-4-methylsulfanyl-2-oxobutanoate + (7R,8S)-7,8-diammoniononanoate [RHEA:16861]

Sub-pathway: biotin from 7,8-diaminononanoate
Step 1 of 2: dethiobiotin synthase (EC 6.3.3.3). Genes: bioD (MLAC_14500, A0A1X1Y502)
  (7R,8S)-7,8-diammoniononanoate + CO2 + ATP = (4R,5S)-dethiobiotin + ADP + phosphate + 3 H(+) [RHEA:15805]
Step 2 of 2: biotin synthase (EC 2.8.1.6). Genes: bioB (MLAC_14530, A0A7I7NIQ4)
  (4R,5S)-dethiobiotin + (sulfur carrier)-SH + 2 reduced [2Fe-2S]-[ferredoxin] + 2 S-adenosyl-L-methionine = (sulfur carrier)-H + biotin + 2 5'-deoxyadenosine + 2 L-methionine + 2 oxidized [2Fe-2S]-[ferredoxin] [RHEA:22060]
